Urea cycle in Phytophthora fragariae

Class: Nitrogen metabolism. Proteins placed by automatic annotation (unreviewed entries).

Sub-pathway: L-ornithine and urea from L-arginine
Step 1 of 1: arginase (EC 3.5.3.1). Genes: PF005_g85 (A0A6A3ZL60)
  L-arginine + H2O = urea + L-ornithine [RHEA:20569]
